Peptidyl-diphthamide biosynthesis in Fusarium longipes

Class: Protein modification. Proteins placed by automatic annotation (unreviewed entries).

Member: 2-(3-amino-3-carboxypropyl)histidine synthase (EC 2.5.1.108). Genes: FLONG3_2150 (A0A395T5G4)
  L-histidyl-[translation elongation factor 2] + S-adenosyl-L-methionine = 2-[(3S)-amino-3-carboxypropyl]-L-histidyl-[translation elongation factor 2] + S-methyl-5'-thioadenosine + H(+) [RHEA:36783]
Member: diphthine methyl ester synthase (EC 2.1.1.314). Genes: FLONG3_5521 (A0A395STX9)
  2-[(3S)-amino-3-carboxypropyl]-L-histidyl-[translation elongation factor 2] + 4 S-adenosyl-L-methionine = diphthine methyl ester-[translation elongation factor 2] + 4 S-adenosyl-L-homocysteine + 3 H(+) [RHEA:42652]
Member. Genes: FLONG3_10369 (A0A395RQE9)
  2 [3Fe-4S](0)-[protein] + 2 Fe(2+)-[Dph3] + NADH = 2 [4Fe-4S](1+)-[protein] + 2 [Dph3] + NAD(+) + H(+) [RHEA:71239]
  [3Fe-4S](1+)-[protein] + Fe(2+)-[Dph3] = [3Fe-4S](0)-[protein] + Fe(3+)-[Dph3] [RHEA:71235]
Other members. Genes: FLONG3_7073 (A0A395SGX8), FLONG3_281 (A0A395TAV0)
